A KEGG organism pathway
Organism: Campylobacter peloridis (Prokaryotes > Bacteria > Campylobacterota > Campylobacter)
Genes are placed on KEGG's reference pathway by orthology. The organism may not use every step.

Reactions:
- 2-Phosphoglycolate => Glycolate. 2-Phosphoglycolate + H2O <=> Glycolate + Orthophosphate (R01334, EC 3.1.3.18). Catalysed by phosphoglycolate phosphatase: CPEL_0397, CPEL_0846.
- Glycolate + Oxygen <=> Glyoxylate + Hydrogen peroxide (R00475, EC 1.1.3.15). Catalysed by glycolate dehydrogenase FAD-linked subunit: CPEL_1334; glycolate dehydrogenase iron-sulfur subunit: glpC (CPEL_1240).
- Hydrogen peroxide => Oxygen. 2 Hydrogen peroxide <=> Oxygen + 2 H2O (R00009, EC 1.11.1.6). Catalysed by catalase: katA (CPEL_0285).
- Glycine => L-Serine. 5,10-Methylenetetrahydrofolate + Glycine + H2O <=> Tetrahydrofolate + L-Serine (R00945, EC 2.1.2.1). Catalysed by glycine hydroxymethyltransferase: glyA (CPEL_0591).
- (S)-Malate <=> Oxaloacetate. (S)-Malate + NAD+ <=> Oxaloacetate + NADH + H+ (R00342, EC 1.1.1.37). Catalysed by malate dehydrogenase: mdh (CPEL_0885).
- Formate <=> CO2. Formate + NAD+ <=> H+ + CO2 + NADH (R00519, EC 1.17.1.9). Catalysed by formate dehydrogenase major subunit: fdhA (CPEL_0363); formate dehydrogenase iron-sulfur subunit: fdhB (CPEL_0364); formate dehydrogenase subunit gamma: fdhC (CPEL_0360).
- Glycolate => Glyoxylate. Glycolate + Acceptor <=> Glyoxylate + Reduced acceptor (R00476, EC 1.1.99.14). Catalysed by glycolate dehydrogenase FAD-linked subunit: CPEL_1334; glycolate dehydrogenase iron-sulfur subunit: glpC.
- L-Glutamate => L-Glutamine. ATP + L-Glutamate + Ammonia <=> ADP + Orthophosphate + L-Glutamine (R00253, EC 6.3.1.2). Catalysed by glutamine synthetase: glnA (CPEL_1110).
- N-Formylderivatives => Formate. 10-Formyltetrahydrofolate + H2O <=> Formate + Tetrahydrofolate (R00944, EC 3.5.1.10). Catalysed by formyltetrahydrofolate deformylase: purU (CPEL_1111).

Name of this pathway: Glyoxylate and dicarboxylate metabolism - Campylobacter peloridis
KEGG pathway cpel00630
Class: Metabolism > Carbohydrate metabolism
